Organism: Solanum pennellii
Source: SpennelliiCyc enzyme list, placed on PMN pathways by enzyme name (computationally predicted pathway/genome database)

Reaction steps:
1. a 1-phosphatidyl-1D-myo-inositol 4,5-bisphosphate + H2O => a 1-phosphatidyl-1D-myo-inositol 5-phosphate + phosphate (EC 3.1.3.78)
   no enzyme is linked to this step in the database
   follows step 3
2. 1-phosphatidyl-1D-myo-inositol 3,5-bisphosphate + H2O => a 1-phosphatidyl-1D-myo-inositol 5-phosphate + phosphate (EC 3.1.3.95)
   enzyme: phosphatidylinositol-3,5-bisphosphate 3-phosphatase, encoded by Sopen11g003530
3. a 1-phosphatidyl-1D-myo-inositol 5-phosphate + ATP => a 1-phosphatidyl-1D-myo-inositol 4,5-bisphosphate + ADP + H+ (EC 2.7.1.149)
   no enzyme is linked to this step in the database
   follows step 1
4. a 1-phosphatidyl-1D-myo-inositol 4,5-bisphosphate + H2O => a 1,2-diacyl-sn-glycerol + D-myo-inositol (1,4,5)-trisphosphate + H+ (EC 3.1.4.11)
   enzyme: 1-phosphatidylinositol-4,5-bisphosphate phosphodiesterase, encoded by Sopen06g033400, Sopen03g026150, Sopen10g028310, Sopen05g031280, Sopen06g002090, Sopen06g017590, Sopen06g017600

Genes (8): Sopen11g003530, Sopen06g033400, Sopen03g026150, Sopen10g028310, Sopen05g031280, Sopen06g002090, Sopen06g017590, Sopen06g017600

Pathway name: D-myo-inositol-5-phosphate metabolism

Identifier: PWY-6367
Pathway class: Cyclitol Biosynthesis; Phospholipid Biosynthesis
Linked pathways: 1-phosphatidyl-1D-myo-inositol 3,5-bisphosphate -> 3-phosphoinositide biosynthesis; D-myo-inositol (1,4,5)-trisphosphate -> D-myo-inositol (1,4,5)-trisphosphate degradation -> D-myo-inositol (1,3,4)-trisphosphate biosynthesis
Evidence in the reference record: experimental
References: PMID 18774718

Summary (from the reference record of this pathway):
General Background myo-Inositol-containing phospholipids play an important role in the control of cellular functions within eukaryotic cells, being part of the intracellular signal transductions pathways from various regulators, including hormones, neurotransmitters, growth factors, and serum [PMID 164246]. When these regulators interact with their receptors in cell membranes, they induce the hydrolysis of certain phosphoinositides to produce second messenger molecules. phosphatidylinositol 5-phosphate was discovered in 1997 in mammalian fibroblasts as a source for phosphatidylinositol 4,5-bisphosphate [PMID 9367159], and is still considered the least-characterized member of the phosphoinositol family. It is believed to play a role as a regulator of membrane trafficking [PMID 18774718]. The best established pathway for the synthesis of phosphatidylinositol 5-phosphate is the dephosphorylation of 1-phosphatidyl-1D-myo-inositol 3,5-bisphosphate, catalyzed by a number of myotubularin-related phosphatases, such as MTMR3 [PMID 11676921] and MTMR14 [PMID 17008356]. Another source for the compound is the removal of the 4-phosphate group from a 1-phosphatidyl-1D-myo-inositol 4,5-bisphosphate by either of two dedicated phsphatases, encoded by TMEM55A and TMEM55B [PMID 16365287]. It has been shown that phosphatidylinositol 5-phosphate is phosphorylated to a 1-phosphatidyl-1D-myo-inositol 4,5-bisphosphate by phosphatidylinositol-5-phosphate 4-kinase, encoded by PIP4K2A [PMID 9367159]. However, the concentration of phosphatidylinositol 5-phosphate in the cell is very low (about 2% of phosphatidylinositol 4-phosphate), and thus it is unlikely that its main role is as a source of a 1-phosphatidyl-1D-myo-inositol 4,5-bisphosphate biosynthesis. However, the exact role of this compound in the cell is still unknown.
